Organism: Paenarthrobacter nitroguajacolicus. Proteins placed by automatic annotation (unreviewed entries).

Other members. Genes: FQP90_03220 (A0A558HB86)

Pathway: dTDP-L-rhamnose biosynthesis (carbohydrate biosynthesis) in Paenarthrobacter nitroguajacolicus.
